Organism: Cucumis sativus
Source: MapMan bin assignment (MapMan store resource 536)

Carbamoyl phosphate synthetase heterodimer (2):
csav3_5g029640 csav3_7g021350

Ornithine carbamoyltransferase (1):
csav3_3g045350

Argininosuccinate synthetase (3):
csav3_1g000670, csav3_1g009540, csav3_1g009560

Argininosuccinate lyase (2):
csav3_2g030250, csav3_3g047990

And ornithine transporter (1):
csav3_1g012450

MapMan bin: Amino acid metabolism > glutamate group amino acid biosynthesis > glutamate-derived amino acids > arginine
Identifier: 4.1.1.2
Parent bin: Amino acid metabolism > glutamate group amino acid biosynthesis > glutamate-derived amino acids
Child terms with annotated genes: Amino acid metabolism > glutamate group amino acid biosynthesis > glutamate-derived amino acids > arginine > carbamoyl phosphate synthetase heterodimer (2); Amino acid metabolism > glutamate group amino acid biosynthesis > glutamate-derived amino acids > arginine > ornithine carbamoyltransferase (1); Amino acid metabolism > glutamate group amino acid biosynthesis > glutamate-derived amino acids > arginine > argininosuccinate synthetase (3); Amino acid metabolism > glutamate group amino acid biosynthesis > glutamate-derived amino acids > arginine > argininosuccinate lyase (2); Amino acid metabolism > glutamate group amino acid biosynthesis > glutamate-derived amino acids > arginine > arginine and ornithine transporter (BAC) (1)
